A KEGG organism pathway
Organism: Tatumella sp. TA1 (Prokaryotes > Bacteria > Enterobacteria > Tatumella)
Projected from a reference pathway through KEGG orthologs, so not all of it need apply to this organism.
Only part of this genome's gene assignments is listed here.

[Interactions and regulation (reference wiring, genes placed by orthology)]
* C18G peptide activates phoQ.
* phoQ activates phoP.
* phoP induces expression of EFZ10_01560 [arnB] and arnA.
* sapA binds sapB.
* sapD binds sapB.
* sapF binds sapC.
* EFZ10_02045 [acrA]/EFZ10_03970 [acrA] binds EFZ10_03965 [acrB].
* The complex of EFZ10_02045 [acrA]/EFZ10_03970 [acrA] + EFZ10_03965 [acrB] binds tolC.
* EFZ10_11550 [lpxA] activates KDO2-lipid A.
* EFZ10_07655 [marA] induces expression of EFZ10_02045 [acrA]/EFZ10_03970 [acrA], EFZ10_03965 [acrB] and tolC.

[Genes]
* EFZ10_11550: acyl-ACP--UDP-N-acetylglucosamine O-acyltransferase [K00677; EC 2.3.1.129]
* EFZ10_11955: N-acetylmuramoyl-L-alanine amidase [K01448; EC 3.5.1.28]
* EFZ10_02045: efflux RND transporter periplasmic adaptor subunit [K03585]
* EFZ10_03970: efflux RND transporter periplasmic adaptor subunit [K03585]
* dsbA (EFZ10_16050): protein dithiol oxidoreductase (disulfide-forming) [K03673; EC 1.8.4.15]
* EFZ10_00380: peptidylprolyl isomerase A [K03767; EC 5.2.1.8]
* degP (EFZ10_11640): serine protease Do [K04771; EC 3.4.21.107]
* phoQ (EFZ10_05980): two-component system, OmpR family, sensor histidine kinase PhoQ [K07637; EC 2.7.13.3]
* cpxA (EFZ10_16315): two-component system, OmpR family, sensor histidine kinase CpxA [K07640; EC 2.7.13.3]
* phoP (EFZ10_05985): two-component system, OmpR family, response regulator PhoP [K07660]
* EFZ10_01560: UDP-4-amino-4-deoxy-L-arabinose aminotransferase [K07806; EC 2.6.1.87]
* arnA (EFZ10_01550): UDP-4-amino-4-deoxy-L-arabinose formyltransferase / UDP-glucuronic acid dehydrogenase (UDP-4-keto-hexauronic acid decarboxylating) [K10011; EC 2.1.2.13, 1.1.1.305]
* tolC (EFZ10_13290): outer membrane protein [K12340]
* EFZ10_07655: helix-turn-helix domain-containing protein [K13632]
* EFZ10_03965: efflux RND transporter permease subunit [K18138]
* sapA (EFZ10_07175): cationic peptide transport system substrate-binding protein [K19226]
* sapB (EFZ10_07170): cationic peptide transport system permease protein [K19227]
* sapC (EFZ10_07165): cationic peptide transport system permease protein [K19228]
* sapD (EFZ10_07160): cationic peptide transport system ATP-binding protein [K19229]
* sapF (EFZ10_07155): cationic peptide transport system ATP-binding protein [K19230]

Name of this pathway: Cationic antimicrobial peptide (CAMP) resistance - Tatumella sp. TA1
KEGG pathway tatu01503
Class: Human Diseases > Drug resistance: antimicrobial
